A KEGG organism pathway
Organism: Galbibacter sp. BG1 (Prokaryotes > Bacteria > Bacteroidota > Galbibacter)
The steps and any description are KEGG's general ones. This genome's genes are matched to them by orthology.
Only part of this genome's gene assignments is listed here.

Reaction sequence 1:
1. 5-Phospho-alpha-D-ribose 1-diphosphate <=> 1-(5-Phospho-D-ribosyl)-ATP. 1-(5-Phospho-D-ribosyl)-ATP + Diphosphate <=> ATP + 5-Phospho-alpha-D-ribose 1-diphosphate (R01071, EC 2.4.2.17). Catalysed by ATP phosphoribosyltransferase: HX109_14745.
2. 1-(5-Phospho-D-ribosyl)-ATP => Phosphoribosyl-AMP. 1-(5-Phospho-D-ribosyl)-ATP + H2O <=> Phosphoribosyl-AMP + Diphosphate (R04035, EC 3.6.1.31). Catalysed by phosphoribosyl-AMP cyclohydrolase / phosphoribosyl-ATP pyrophosphohydrolase: HX109_14705.
3. Phosphoribosyl-AMP => 5-(5-Phospho-D-ribosylaminoformimino)-1-(5-phosphoribosyl)-imidazole-4-carboxamide. Phosphoribosyl-AMP + H2O <=> 5-(5-Phospho-D-ribosylaminoformimino)-1-(5-phosphoribosyl)-imidazole-4-carboxamide (R04037, EC 3.5.4.19). Catalysed by phosphoribosyl-AMP cyclohydrolase / phosphoribosyl-ATP pyrophosphohydrolase: HX109_14705.
4. 5-(5-Phospho-D-ribosylaminoformimino)-1-(5-phosphoribosyl)-imidazole-4-carboxamide <=> N-(5'-Phospho-D-1'-ribulosylformimino)-5-amino-1-(5''-phospho-D-ribosyl)-4-imidazolecarboxamide (R04640, EC 5.3.1.16). Catalysed by phosphoribosylformimino-5-aminoimidazole carboxamide ribotide isomerase: hisA (HX109_14720).
5. N-(5'-Phospho-D-1'-ribulosylformimino)-5-amino-1-(5''-phospho-D-ribosyl)-4-imidazolecarboxamide => D-erythro-1-(Imidazol-4-yl)glycerol 3-phosphate. N-(5'-Phospho-D-1'-ribulosylformimino)-5-amino-1-(5''-phospho-D-ribosyl)-4-imidazolecarboxamide + L-Glutamine <=> D-erythro-1-(Imidazol-4-yl)glycerol 3-phosphate + 1-(5'-Phosphoribosyl)-5-amino-4-imidazolecarboxamide + L-Glutamate (R04558, EC 4.3.2.10). Catalysed by imidazole glycerol-phosphate synthase subunit HisF: hisF (HX109_14710); imidazole glycerol-phosphate synthase subunit HisH: hisH (HX109_14725).
6. D-erythro-1-(Imidazol-4-yl)glycerol 3-phosphate => 3-(Imidazol-4-yl)-2-oxopropyl phosphate. D-erythro-1-(Imidazol-4-yl)glycerol 3-phosphate <=> 3-(Imidazol-4-yl)-2-oxopropyl phosphate + H2O (R03457, EC 4.2.1.19). Catalysed by imidazoleglycerol-phosphate dehydratase / histidinol-phosphatase: hisB (HX109_14730).
7. 3-(Imidazol-4-yl)-2-oxopropyl phosphate <=> L-Histidinol phosphate. L-Histidinol phosphate + 2-Oxoglutarate <=> 3-(Imidazol-4-yl)-2-oxopropyl phosphate + L-Glutamate (R03243, EC 2.6.1.9). Catalysed by histidinol-phosphate aminotransferase: HX109_07100, hisC (HX109_14735).
8. L-Histidinol phosphate => L-Histidinol. L-Histidinol phosphate + H2O <=> L-Histidinol + Orthophosphate (R03013, EC 3.1.3.15). Catalysed by imidazoleglycerol-phosphate dehydratase / histidinol-phosphatase: hisB.
9. L-Histidinol => L-Histidinal. L-Histidinol + NAD+ <=> L-Histidinal + NADH + H+ (R03012, EC 1.1.1.23). Catalysed by histidinol dehydrogenase: hisD (HX109_14740).
10. L-Histidinal => L-Histidine. L-Histidinal + H2O + NAD+ <=> L-Histidine + NADH + H+ (R01163, EC 1.1.1.23). Catalysed by histidinol dehydrogenase: hisD.

Reaction sequence 2 (genes listed for only part of it):
1. L-Histidine => Urocanate. L-Histidine <=> Urocanate + Ammonia (R01168, EC 4.3.1.3). Catalysed by histidine ammonia-lyase: hutH (HX109_00030).
2. Urocanate => 4-Imidazolone-5-propanoate. 4-Imidazolone-5-propanoate <=> Urocanate + H2O (R02914, EC 4.2.1.49). Catalysed by urocanate hydratase: HX109_03075.
3. 4-Imidazolone-5-propanoate => N-Formimino-L-glutamate. 4-Imidazolone-5-propanoate + H2O <=> N-Formimino-L-glutamate (R02288, EC 3.5.2.7). Catalysed by imidazolonepropionase: HX109_16105.
4. N-Formimino-L-glutamate => N-Formyl-L-glutamate. Reaction R02286.
5. N-Formyl-L-glutamate => L-Glutamate. Reaction R00525.
* Alternative to steps 4-5: N-Formimino-L-glutamate => L-Glutamate. N-Formimino-L-glutamate + H2O <=> L-Glutamate + Formamide (R02285, EC 3.5.3.8). Catalysed by formiminoglutamase: HX109_03310, HX109_15890.

Further reactions:
* L-Histidine => Hercynine. L-Histidine + 3 S-Adenosyl-L-methionine + H+ <=> Hercynine + 3 S-Adenosyl-L-homocysteine (R01169, EC 2.1.1.44). Catalysed by L-histidine Nalpha-methyltransferase: HX109_09310.
* Imidazole-4-acetaldehyde => Imidazole-4-acetate. Imidazole-4-acetaldehyde + NAD+ + H2O <=> Imidazole-4-acetate + NADH + H+ (R04065, EC 1.2.1.3). Catalysed by aldehyde dehydrogenase (NAD+): HX109_03720, HX109_12425.

This pathway is Histidine metabolism - Galbibacter sp. BG1.
KEGG pathway gaa00340
Class: Metabolism > Amino acid metabolism

Modules complete in this genome:
* Histidine biosynthesis, PRPP => histidine (M00026)
* Histidine degradation, histidine => N-formiminoglutamate => glutamate (M00045)
